Subunit: CD4
Organism: Homo sapiens

Predicted complexes listed under this subunit:
1. CD4, ARV1, MDFIC [hu.MAP3]
2. CD4, MDFIC [hu.MAP2, hu.MAP3]